Organism: Catenibacillus scindens. Proteins placed by automatic annotation (unreviewed entries).

Member: D-alanine--D-alanine ligase (EC 6.3.2.4). Genes: ddl (HNP82_000292, A0A7W8M3L2), ddl (HNP82_001144, A0A7W8M4P9)
  2 D-alanine + ATP = D-alanyl-D-alanine + ADP + phosphate + H(+) [RHEA:11224]
Member: UDP-N-acetylmuramate dehydrogenase (EC 1.3.1.98). Genes: murB (HNP82_000089, A0A7W8H7D9)
  UDP-N-acetyl-alpha-D-muramate + NADP(+) = UDP-N-acetyl-3-O-(1-carboxyvinyl)-alpha-D-glucosamine + NADPH + H(+) [RHEA:12248]
Member: glutamate racemase (EC 5.1.1.3). Genes: murI (HNP82_000291, A0A7W8M440)
  L-glutamate = D-glutamate [RHEA:12813]
Member: UDP-N-acetylmuramoyl-L-alanine--D-glutamate ligase (EC 6.3.2.9). Genes: murD (HNP82_001575, A0A7W8H9Y6)
  UDP-N-acetyl-alpha-D-muramoyl-L-alanine + D-glutamate + ATP = UDP-N-acetyl-alpha-D-muramoyl-L-alanyl-D-glutamate + ADP + phosphate + H(+) [RHEA:16429]
Member: UDP-N-acetylglucosamine 1-carboxyvinyltransferase (EC 2.5.1.7). Genes: murA (HNP82_000496, A0A7W8H7Y8), murA (HNP82_001573, A0A7W8M5K2)
  phosphoenolpyruvate + UDP-N-acetyl-alpha-D-glucosamine = UDP-N-acetyl-3-O-(1-carboxyvinyl)-alpha-D-glucosamine + phosphate [RHEA:18681]
Member: UDP-N-acetylmuramate--L-alanine ligase (EC 6.3.2.8). Genes: murC (HNP82_000475, A0A7W8M4J3)
  UDP-N-acetyl-alpha-D-muramate + L-alanine + ATP = UDP-N-acetyl-alpha-D-muramoyl-L-alanine + ADP + phosphate + H(+) [RHEA:23372]
Member: UDP-N-acetylmuramoyl-L-alanyl-D-glutamate--2,6-diaminopimelate ligase (EC 6.3.2.13). Genes: murE (HNP82_002031, A0A7W8M5T4)
  UDP-N-acetyl-alpha-D-muramoyl-L-alanyl-D-glutamate + meso-2,6-diaminopimelate + ATP = UDP-N-acetyl-alpha-D-muramoyl-L-alanyl-gamma-D-glutamyl-meso-2,6-diaminopimelate + ADP + phosphate + H(+) [RHEA:23676]
Member: peptidoglycan glycosyltransferase (EC 2.4.99.28). Genes: HNP82_002865 (A0A7W8HCC5), HNP82_002199 (A0A7W8M5H4)
  [GlcNAc-(1->4)-Mur2Ac(oyl-L-Ala-gamma-D-Glu-L-Lys-D-Ala-D-Ala)](n)-di-trans,octa-cis-undecaprenyl diphosphate + beta-D-GlcNAc-(1->4)-Mur2Ac(oyl-L-Ala-gamma-D-Glu-L-Lys-D-Ala-D-Ala)-di-trans,octa-cis-undecaprenyl diphosphate = [GlcNAc-(1->4)-Mur2Ac(oyl-L-Ala-gamma-D-Glu-L-Lys-D-Ala-D-Ala)](n+1)-di-trans,octa-cis-undecaprenyl diphosphate + di-trans,octa-cis-undecaprenyl diphosphate + H(+) [RHEA:23708]
Member: UDP-N-acetylmuramoyl-tripeptide--D-alanyl-D-alanine ligase (EC 6.3.2.10). Genes: murF (HNP82_002000, A0A7W8HAG4)
  D-alanyl-D-alanine + UDP-N-acetyl-alpha-D-muramoyl-L-alanyl-gamma-D-glutamyl-meso-2,6-diaminopimelate + ATP = UDP-N-acetyl-alpha-D-muramoyl-L-alanyl-gamma-D-glutamyl-meso-2,6-diaminopimeloyl-D-alanyl-D-alanine + ADP + phosphate + H(+) [RHEA:28374]
Member: phospho-N-acetylmuramoyl-pentapeptide-transferase (EC 2.7.8.13). Genes: mraY (HNP82_001576, A0A7W8H9M7)
  UDP-N-acetyl-alpha-D-muramoyl-L-alanyl-gamma-D-glutamyl-meso-2,6-diaminopimeloyl-D-alanyl-D-alanine + di-trans,octa-cis-undecaprenyl phosphate = di-trans,octa-cis-undecaprenyl diphospho-N-acetyl-alpha-D-muramoyl-L-alanyl-D-glutamyl-meso-2,6-diaminopimeloyl-D-alanyl-D-alanine + UMP [RHEA:28386]
Member: undecaprenyldiphospho-muramoylpentapeptide beta-N-acetylglucosaminyltransferase (EC 2.4.1.227). Genes: murG (HNP82_002011, A0A7W8HAL0)
  di-trans,octa-cis-undecaprenyl diphospho-N-acetyl-alpha-D-muramoyl-L-alanyl-D-glutamyl-meso-2,6-diaminopimeloyl-D-alanyl-D-alanine + UDP-N-acetyl-alpha-D-glucosamine = di-trans,octa-cis-undecaprenyl diphospho-[N-acetyl-alpha-D-glucosaminyl-(1->4)]-N-acetyl-alpha-D-muramoyl-L-alanyl-D-glutamyl-meso-2,6-diaminopimeloyl-D-alanyl-D-alanine + UDP + H(+) [RHEA:31227]
Member: lipid II isoglutaminyl synthase (glutamine-hydrolyzing) (EC 6.3.5.13); glutaminase (EC 3.5.1.2). Genes: gatD (HNP82_000534, A0A7W8M3V6)
  beta-D-GlcNAc-(1->4)-Mur2Ac(oyl-L-Ala-gamma-D-Glu-L-Lys-D-Ala-D-Ala)-di-trans,octa-cis-undecaprenyl diphosphate + L-glutamine + ATP + H2O = beta-D-GlcNAc-(1->4)-Mur2Ac(oyl-L-Ala-D-isoglutaminyl-L-Lys-D-Ala-D-Ala)-di-trans,octa-cis-undecaprenyl diphosphate + L-glutamate + ADP + phosphate + H(+) [RHEA:57928]
  L-glutamine + H2O = L-glutamate + NH4(+) [RHEA:15889]
Member: lipid II isoglutaminyl synthase (glutamine-hydrolyzing) (EC 6.3.5.13). Genes: murT (HNP82_000535, A0A7W8M4L5)
  beta-D-GlcNAc-(1->4)-Mur2Ac(oyl-L-Ala-gamma-D-Glu-L-Lys-D-Ala-D-Ala)-di-trans,octa-cis-undecaprenyl diphosphate + L-glutamine + ATP + H2O = beta-D-GlcNAc-(1->4)-Mur2Ac(oyl-L-Ala-D-isoglutaminyl-L-Lys-D-Ala-D-Ala)-di-trans,octa-cis-undecaprenyl diphosphate + L-glutamate + ADP + phosphate + H(+) [RHEA:57928]
  beta-D-GlcNAc-(1->4)-Mur2Ac(oyl-L-Ala-gamma-D-Glu-L-Lys-D-Ala-D-Ala)-di-trans,octa-cis-undecaprenyl diphosphate + ATP = beta-D-GlcNAc-(1->4)-Mur2Ac(oyl-L-Ala-gamma-D-O-P-Glu-L-Lys-D-Ala-D-Ala)-di-trans,octa-cis-undecaprenyl diphosphate + ADP [RHEA:59488]
  beta-D-GlcNAc-(1->4)-Mur2Ac(oyl-L-Ala-gamma-D-O-P-Glu-L-Lys-D-Ala-D-Ala)-di-trans,octa-cis-undecaprenyl diphosphate + NH4(+) = beta-D-GlcNAc-(1->4)-Mur2Ac(oyl-L-Ala-D-isoglutaminyl-L-Lys-D-Ala-D-Ala)-di-trans,octa-cis-undecaprenyl diphosphate + phosphate + H(+) [RHEA:57932]
Other members. Genes: murE (HNP82_001111, A0A7W8H8V1), HNP82_002292 (A0A7W8HB67), HNP82_002066 (A0A7W8HC17), HNP82_003407 (A0A7W8HDD6)

Pathway: peptidoglycan biosynthesis (cell wall biogenesis) in Catenibacillus scindens.
